Pyruvate fermentation in Neotamlana sedimentorum

Class: Fermentation. Proteins placed by automatic annotation (unreviewed entries).

Sub-pathway: formate from pyruvate
Step 1 of 1: formate C-acetyltransferase (EC 2.3.1.54). Genes: PW52_14365 (A0A0D7W2E1)
  formate + acetyl-CoA = pyruvate + CoA [RHEA:11844]
